Glycolysis in Pseudomethylobacillus aquaticus

Class: Carbohydrate degradation. Proteins placed by automatic annotation (unreviewed entries).

Sub-pathway: D-glyceraldehyde 3-phosphate and glycerone phosphate from D-glucose
Step 2 of 4: glucose-6-phosphate isomerase (EC 5.3.1.9). Genes: pgi (ED236_01940, A0A3N0V6L2)
  alpha-D-glucose 6-phosphate = beta-D-fructose 6-phosphate [RHEA:11816]
Step 4 of 4: fructose-bisphosphate aldolase (EC 4.1.2.13). Genes: ED236_12180 (A0A3N0UUM2)
  beta-D-fructose 1,6-bisphosphate = D-glyceraldehyde 3-phosphate + dihydroxyacetone phosphate [RHEA:14729]

Sub-pathway: D-glyceraldehyde 3-phosphate from glycerone phosphate
Step 1 of 1: triose-phosphate isomerase (EC 5.3.1.1). Genes: tpiA (ED236_07090, A0A3N0V0X1)
  D-glyceraldehyde 3-phosphate = dihydroxyacetone phosphate [RHEA:18585]

Sub-pathway: pyruvate from D-glyceraldehyde 3-phosphate
Step 2 of 5: phosphoglycerate kinase (EC 2.7.2.3). Genes: pgk (ED236_12170, A0A3N0UVA2)
  (2R)-3-phosphoglycerate + ATP = (2R)-3-phospho-glyceroyl phosphate + ADP [RHEA:14801]
Step 3 of 5: phosphoglycerate mutase (2,3-diphosphoglycerate-dependent) (EC 5.4.2.11); phosphoglycerate mutase (2,3-diphosphoglycerate-independent) (EC 5.4.2.12). Genes: gpmI (ED236_05910, A0A3N0V3R9)
  (2R)-2-phosphoglycerate = (2R)-3-phosphoglycerate [RHEA:15901]
Step 4 of 5: phosphopyruvate hydratase (EC 4.2.1.11). Genes: eno (ED236_01610, A0A3N0V694)
  (2R)-2-phosphoglycerate = phosphoenolpyruvate + H2O [RHEA:10164]
Step 5 of 5: pyruvate kinase (EC 2.7.1.40). Genes: pyk (ED236_12175, A0A3N0UUH2)
  pyruvate + ATP = phosphoenolpyruvate + ADP + H(+) [RHEA:18157]
